Glutamate metabolism in Parabacteroides distasonis ERR1022330
Subsystem of AGORA2 Parabacteroides distasonis ERR1022330, a genome-scale metabolic model of Parabacteroides distasonis ERR1022330, version 2.01. It holds 8 reactions and 14 genes.
Reactions are grouped by the subsystem they have in other AGORA2 strains.

1. glutamate racemase (GLUR), EC 5.1.1.3
   D-Glutamate <=> L-glutamate  (cytoplasm)
   Genes: ERR1022330.contigs.RAST.CDS.1942

2. Glutamine Synthetase (GLNS), EC 6.3.1.2
   ATP + L-glutamate + Ammonium => ADP + L-glutamine + H+ + phosphate  (cytoplasm)
   Genes: ERR1022330.contigs.RAST.CDS.1877 or ERR1022330.contigs.RAST.CDS.4295 or ERR1022330.contigs.RAST.CDS.1483 or ERR1022330.contigs.RAST.CDS.1790

3. glutaminase (GLUN), EC 1.4.1.13, 1.4.7.1, 3.5.1.2, 3.5.1.38, 4.3.3.6, 6.3.4.2, 6.3.5.2, 6.3.5.4, 6.3.5.5
   L-glutamine + H2O => L-glutamate + Ammonium  (cytoplasm)
   Genes: ERR1022330.contigs.RAST.CDS.2618 or ERR1022330.contigs.RAST.CDS.1486

4. Glutamate Decarboxylase (GLUDC), EC 4.1.1.15
   L-glutamate + H+ => 4-Aminobutanoate + CO2  (cytoplasm)
   Genes: ERR1022330.contigs.RAST.CDS.2619

5. glutamate dehydrogenase (NADP) (GLUDy), EC 1.4.1.4
   L-glutamate + H2O + NADP+ <=> 2-Oxoglutarate + H+ + NADPH + Ammonium  (cytoplasm)
   Genes: ERR1022330.contigs.RAST.CDS.1844 or ERR1022330.contigs.RAST.CDS.1839

6. L-Glutamate:NADP+ oxidoreductase (transaminating) (GLUOX), EC 1.4.1.13
   2 L-glutamate + NADP+ <=> 2-Oxoglutarate + L-glutamine + H+ + NADPH  (cytoplasm)
   Genes: (ERR1022330.contigs.RAST.CDS.1959 or ERR1022330.contigs.RAST.CDS.1478) and ERR1022330.contigs.RAST.CDS.1477

7. 1-pyrroline-5-carboxylate dehydrogenase (P5CD), EC 1.5.1.12
   1-Pyrroline-5-carboxylate + 2 H2O + NAD+ => L-glutamate + H+ + NADH  (cytoplasm)
   Genes: ERR1022330.contigs.RAST.CDS.3067

8. 1-pyrroline-5-carboxylate dehydrogenase (PUTA3), EC 1.5.1.12
   L-Glutamate 5-semialdehyde + H2O + NAD+ => L-glutamate + 2 H+ + NADH  (cytoplasm)
   Genes: ERR1022330.contigs.RAST.CDS.3067

Genes: ERR1022330.contigs.RAST.CDS.1877, ERR1022330.contigs.RAST.CDS.4295, ERR1022330.contigs.RAST.CDS.1483, ERR1022330.contigs.RAST.CDS.1790, ERR1022330.contigs.RAST.CDS.2619, ERR1022330.contigs.RAST.CDS.1844, ERR1022330.contigs.RAST.CDS.1839, ERR1022330.contigs.RAST.CDS.2618, ERR1022330.contigs.RAST.CDS.1486, ERR1022330.contigs.RAST.CDS.1959, ERR1022330.contigs.RAST.CDS.1478, ERR1022330.contigs.RAST.CDS.1477, ERR1022330.contigs.RAST.CDS.1942, ERR1022330.contigs.RAST.CDS.3067